2494702.15 (emmamglass/ProbioticsAndWomensHealth): Histidine metabolism
Organism: Enterobacter huaxiensis
17 reactions and 18 genes.
The model file names no subsystems; reactions are grouped by the subsystem or pathway that their identifiers have in BiGG, VMH, KEGG or MetaCyc, so a group may be only a fragment of its pathway.
Identifiers like eau:DI57_15715 are KEGG genes, often of other species, which seem to stand in for this genome's matching genes.

- Imidazole acetaldehyde + H2O + NAD ⇌ 4-Imidazoleacetate + NADH + 2 H+ in the cytosol. Imidazole acetaldehyde:NAD+ oxidoreductase (EC 1.2.1.3), encoded by eau:DI57_15715.
- 4-Imidazolone-5-propanoate + H2O → N-Formimino-L-glutamate in the cytosol. 4-imidazolone-5-propanoate amidohydrolase (EC 3.5.2.7), encoded by eclz:LI64_06970.
- N-Formimino-L-glutamate + H2O ⇌ N-Formyl-L-glutamate + NH3 in the cytosol. N-Formimino-L-glutamate iminohydrolase (EC 3.5.3.13), encoded by mno:Mnod_1040.
- 4-Imidazolone-5-propanoate ⇌ H2O + Urocanate in the cytosol. 4,5-Dihydro-4-oxo-5-imidazolepropanoate hydro-lyase (EC 4.2.1.49), encoded by eau:DI57_12095.
- 3-Methylhistamine + H2O + O2 → Methylimidazoleacetaldehyde + NH3 + H2O2 in the cytosol. N-Methylhistamine:Oxygen Oxidoreductase (Deaminating) (Copper-Containing) (EC 1.4.3.4), encoded by gak:X907_2014.
- ATP + PRPP → PPi + H+ + Phosphoribosyl-ATP in the cytosol. Phosphoribosyladenosine Triphosphate:Pyrophosphate Phosphoribosyltransferase (EC 2.4.2.17), encoded by ecan:CWI88_08000.
- Phosphoribosyl-ATP + H2O → Phosphoribosyl-AMP + PPi + 2 H+ in the cytosol. Phosphoribosyl-Atp Pyrophosphatase (EC 3.6.1.31), encoded by vff:VITFI_CDS0187 or esh:C1N69_14865.
- H2O + Phosphoribosyl-AMP ⇌ phosphoribosylformiminoaicar-phosphate in the cytosol. 1-(5-phospho-D-ribosyl)-AMP 1,6-hydrolase (EC 3.5.4.19), encoded by vff:VITFI_CDS0187 or esh:C1N69_14865.
- phosphoribosylformiminoaicar-phosphate ⇌ phosphoribulosylformimino-AICAR-phosphate in the cytosol. 1-(5-Phosphoribosyl)-5-[(5-Phosphoribosylamino)Methylideneamino]Imidazole-4-Carboxamide Ketol-Isomerase (EC 5.3.1.16), encoded by eau:DI57_04715.
- phosphoribulosylformimino-AICAR-phosphate + L-Glutamine → D-erythro-imidazol-glycerol-phosphate + L-Glutamate + H+ + AICAR in the cytosol. GLUTAMIDOTRANS-RXN (EC 2.4.2.-, 4.1.3.-, 4.3.2.10), encoded by eclz:LI64_13825 or ecly:LI62_15780 or rsy:RSUY_05230.
- Formamide + L-Glutamate → N-Formimino-L-glutamate + H2O in the cytosol. N-Formimino-L-glutamate formiminohydrolase (EC 3.5.3.8), encoded by eclz:LI64_06975.
- L-Glutamate + imidazole acetol-phosphate ⇌ 2-Oxoglutarate + L-histidinol-phosphate in the cytosol. 5-Amino-2-oxopentanoate:2-oxoglutarate aminotransferase (EC 2.6.1.9), encoded by eau:DI57_04730.
- L-histidinol-phosphate + H2O → L-Histidinol + Phosphate in the cytosol. HISTIDPHOS-RXN (EC 3.1.3.15), encoded by ecli:ECNIH5_13910.
- NAD + L-Histidinol ⇌ NADH + H+ + L-Histidinal in the cytosol. Histidinol dehydrogenase (EC 1.1.1.23), encoded by eclz:LI64_13800.
- L-Histidinal + H2O + NAD ⇌ NADH + 2 H+ + L-Histidine in the cytosol. Histidinal dehydrogenase (EC 1.1.1.23), encoded by eclz:LI64_13800.
- L-Histidine → Urocanate + NH3 in the cytosol. L-Histidine Ammonia-Lyase (Urocanate-Forming) (EC 4.3.1.3), encoded by eclo:ENC_19660 or cof:FOZ74_06770.
- D-erythro-imidazol-glycerol-phosphate → imidazole acetol-phosphate + H2O in the cytosol. D-erythro-1-(Imidazol-4-yl)glycerol 3-phosphate hydro-lyase (EC 4.2.1.19), encoded by ecli:ECNIH5_13910.

Genes: vff:VITFI_CDS0187, esh:C1N69_14865, eclo:ENC_19660, cof:FOZ74_06770, eclz:LI64_13825, ecly:LI62_15780, rsy:RSUY_05230, ecli:ECNIH5_13910, eclz:LI64_13800, mno:Mnod_1040, eclz:LI64_06975, eau:DI57_15715, eau:DI57_04730, eau:DI57_04715, eclz:LI64_06970, eau:DI57_12095, gak:X907_2014, ecan:CWI88_08000